Carbohydrate-active enzymes of one genome, by CAZy family (locus or protein name [GenBank protein]).
Glycoside Hydrolases (GH) in 42 proteins; GlycosylTransferases (GT) in 42 proteins; Carbohydrate Esterases (CE) in 23 proteins; Carbohydrate-Binding Modules (CBM) in 9 proteins

GH1
  QU592_31150 [WKG03568.1]
GH2
  QU592_16495 [WKG06587.1]
GH3
  QU592_11925 [WKG05737.1]
  QU592_01525 [WKG03851.1]
GH5
  QU592_30755 [WKG06789.1]
  QU592_12915 [WKG05918.1]
  QU592_26685 [WKG02745.1]
GH6
  QU592_02155 [WKG06826.1]
GH13
  QU592_30200 (TreS) [WKG03398.1]
  QU592_21990 [WKG01894.1]
  QU592_16720 [WKG00957.1]
  QU592_15035 (TreY) [WKG06305.1]
  QU592_20700 [WKG01669.1]
GH15
  QU592_20075 [WKG01555.1]
GH16
  QU592_03435 [WKG06847.1]
GH38
  QU592_06315 [WKG04712.1]
GH57
  QU592_10910 [WKG06510.1]
GH63
  QU592_31060 [WKG03552.1]
GH65
  QU592_07720 [WKG06461.1]
  QU592_05675 [WKG04595.1]
GH76
  QU592_03915 [WKG04274.1]
GH77
  QU592_17175 (MalQ) [WKG01040.1]
GH178
  QU592_30095 [WKG03378.1]
GH183
  QU592_28825 [WKG06767.1]
  QU592_19530 [WKG01454.1]
  QU592_19485 [WKG01445.1]
  QU592_21865 [WKG01872.1]
  QU592_09865 [WKG05353.1]
  QU592_19340 [WKG01420.1]
GHnc
  QU592_18825 [WKG01328.1]
  QU592_20375 [WKG01611.1]
  QU592_22850 [WKG02043.1]
  QU592_16125 [WKG06580.1]
  QU592_30900 [WKG03523.1]
  QU592_24350 [WKG02321.1]
  QU592_30910 [WKG03525.1]
  QU592_25930 [WKG02610.1]
  QU592_20380 [WKG01612.1]
GT1
  QU592_12610 [WKG05862.1]
  QU592_15405 [WKG06371.1]
  QU592_15415 [WKG06373.1]
  QU592_03840 (fragment) [WKG04260.1]
  QU592_15440 [WKG06378.1]
  QU592_14875 [WKG06560.1]
  QU592_08230 [WKG05057.1]
GT2
  QU592_17960 [WKG01176.1]
  QU592_06680 [WKG06441.1]
  QU592_29485 [WKG03262.1]
  QU592_22345 [WKG01957.1]
  QU592_29665 [WKG03295.1]
  QU592_08960 [WKG05194.1]
  QU592_06555 (MftF) [WKG04752.1]
  QU592_28115 [WKG03013.1]
GT4
  QU592_18695 (PimB) [WKG01304.1]
  QU592_04885 (MshA) [WKG04451.1]
  QU592_16630 [WKG00940.1]
  QU592_13615 [WKG06041.1]
  QU592_10905 [WKG05546.1]
  QU592_01445 [WKG03839.1]
  QU592_30105 [WKG03380.1]
  QU592_22930 (GlgA) [WKG02058.1]
  QU592_05365 [WKG04536.1]
GT20
  QU592_26755 [WKG02757.1]
GT28
  QU592_18560 (MurG) (fragment) [WKG06625.1]
GT35
  QU592_21985 [WKG01893.1]
GT39
  QU592_24580 [WKG02362.1]
GT51
  QU592_31000 [WKG06791.1]
  QU592_28330 (Pona2) [WKG03049.1]
  QU592_19645 (Pona2) [WKG01475.1]
GT53
  QU592_29590 [WKG03281.1]
  QU592_29580 [WKG03279.1]
  QU592_29585 [WKG03280.1]
GT81
  QU592_22955 [WKG02063.1]
GT83
  QU592_17815 [WKG01152.1]
GT85
  QU592_29575 [WKG03278.1]
GT87
  QU592_18660 [WKG01298.1]
  QU592_23230 [WKG02114.1]
GT89
  QU592_29650 (ZomB) [WKG03292.1]
GT119
  QU592_00110 [WKG03597.1]
  QU592_18565 (FtsW) [WKG01281.1]
CE1
  QU592_29635 [WKG06775.1]
  QU592_09770 [WKG05336.1]
  QU592_16740 [WKG00961.1]
  QU592_05310 [WKG04528.1]
  QU592_29640 [WKG03290.1]
  QU592_17265 [WKG01056.1]
  QU592_29645 [WKG03291.1]
CE4
  QU592_23715 [WKG02206.1]
  QU592_22580 [WKG01996.1]
CE5
  QU592_30685 [WKG06787.1]
  QU592_26690 [WKG02746.1]
  QU592_24195 [WKG02296.1]
  QU592_09850 [WKG05350.1]
  QU592_05700 [WKG04600.1]
  QU592_07130 [WKG06450.1]
  QU592_29385 [WKG03243.1]
  QU592_07125 [WKG04857.1]
  QU592_07120 [WKG06449.1]
  QU592_07115 [WKG06448.1]
  QU592_19735 [WKG01491.1]
CE9
  QU592_09940 (NagA) [WKG05368.1]
CE14
  QU592_23795 (McA) [WKG02221.1]
  QU592_23125 (MshB) [WKG02096.1]
CBM2
  QU592_16005 [WKG00827.1]
CBM48+GH13
  QU592_15040 (GlgX) [WKG06306.1]
  QU592_15030 (TreZ) [WKG06304.1]
  QU592_30160 (GlgX) [WKG03391.1]
  QU592_21995 (GlgB) [WKG01895.1]
CBM50
  QU592_15655 [WKG00763.1]
  QU592_17130 [WKG01032.1]
CBM50+CBM50+CBM50
  QU592_16130 [WKG00850.1]
CBM50+CBM50+CBM50+CBM50
  QU592_15010 [WKG06300.1]

Name of this entry: Mycolicibacterium sp. HK-90.